Organism: Mycena chlorophos. Proteins placed by automatic annotation (unreviewed entries).

Other members. Genes: HMN09_00437600 (A0A8H6TGS1)

Pathway: carnitine biosynthesis (amine and polyamine biosynthesis) in Mycena chlorophos.
